Organism: Oryza sativa Japonica Group
Source: MapMan bin assignment (MapMan store resource 541)

Subgroup 1 (3):
LOC4341769, LOC4342685, LOC4350665

Methionyl (5):
LOC4330811, LOC4336948, LOC4343067, LOC4343349, LOC4349075

Methionyl (2):
- LOC4346194 (methionine aminopeptidase 2A)
- LOC4352851 (methionine aminopeptidase 2B)

MapMan bin: Protein homeostasis > proteolysis > metallopeptidase activities > aminopeptidase activities > M24-class aminopeptidase activities
Identifier: 19.4.5.6.5
Parent bin: Protein homeostasis > proteolysis > metallopeptidase activities > aminopeptidase activities
Child terms with annotated genes: Protein homeostasis > proteolysis > metallopeptidase activities > aminopeptidase activities > M24-class aminopeptidase activities > aminopeptidase (APP) (3); Protein homeostasis > proteolysis > metallopeptidase activities > aminopeptidase activities > M24-class aminopeptidase activities > methionyl aminopeptidase (MAP1) (5); Protein homeostasis > proteolysis > metallopeptidase activities > aminopeptidase activities > M24-class aminopeptidase activities > methionyl aminopeptidase (MAP2) (2)
